Pathway: Porphyrin metabolism - Neptunomonas japonica
KEGG pathway njp00860
Organism: Neptunomonas japonica (Prokaryotes > Bacteria > other Gammaproteobacteria > Neptunomonas)
The steps and any description are KEGG's general ones. This genome's genes are matched to them by orthology.
Only part of this genome's gene assignments is listed here.
Class: Metabolism > Metabolism of cofactors and vitamins

[Heme biosynthesis, plants and bacteria, glutamate => heme (module M00121, complete in this genome)]
(1) L-Glutamate => L-Glutamyl-tRNA(Glu). tRNA(Glu) + L-Glutamate + ATP <=> L-Glutamyl-tRNA(Glu) + Diphosphate + AMP (R05578, EC 6.1.1.17). Catalysed by glutamyl-tRNA synthetase: gltX (NEJAP_1218).
(2) L-Glutamyl-tRNA(Glu) => (S)-4-Amino-5-oxopentanoate. L-Glutamyl-tRNA(Glu) + NADPH + H+ <=> (S)-4-Amino-5-oxopentanoate + tRNA(Glu) + NADP+ (R04109, EC 1.2.1.70). Catalysed by glutamyl-tRNA reductase: hemA (NEJAP_3227).
(3) (S)-4-Amino-5-oxopentanoate => 5-Aminolevulinate. 5-Aminolevulinate <=> (S)-4-Amino-5-oxopentanoate (R02272, EC 5.4.3.8). Catalysed by glutamate-1-semialdehyde 2,1-aminomutase: hemL (NEJAP_3590).
(4) 5-Aminolevulinate => Porphobilinogen. 2 5-Aminolevulinate <=> Porphobilinogen + 2 H2O (R00036, EC 4.2.1.24). Catalysed by porphobilinogen synthase: hemB (NEJAP_0174).
(5) Porphobilinogen => Hydroxymethylbilane. 4 Porphobilinogen + H2O <=> Hydroxymethylbilane + 4 Ammonia (R00084, EC 2.5.1.61). Catalysed by hydroxymethylbilane synthase: hemC (NEJAP_3462).
(6) Hydroxymethylbilane => Uroporphyrinogen III. Hydroxymethylbilane <=> Uroporphyrinogen III + H2O (R03165, EC 4.2.1.75). Catalysed by uroporphyrinogen-III synthase: hemD (NEJAP_3463).
(7) Uroporphyrinogen III => Coproporphyrinogen III. Uroporphyrinogen III <=> Coproporphyrinogen III + 4 CO2 (R03197, EC 4.1.1.37). Catalysed by uroporphyrinogen decarboxylase: hemE (NEJAP_0378).
(8) Coproporphyrinogen III => Protoporphyrinogen IX. Coproporphyrinogen III + Oxygen <=> Protoporphyrinogen IX + 2 CO2 + 2 H2O (R03220, EC 1.3.3.3). Catalysed by coproporphyrinogen III oxidase: hemF (NEJAP_0025). Alternatively: Coproporphyrinogen III + 2 S-Adenosyl-L-methionine <=> Protoporphyrinogen IX + 2 CO2 + 2 L-Methionine + 2 5'-Deoxyadenosine (R06895, EC 1.3.98.3). Catalysed by oxygen-independent coproporphyrinogen III oxidase: NEJAP_1258.
(9) Protoporphyrinogen IX => Protoporphyrin. Protoporphyrinogen IX + 3 Acceptor <=> Protoporphyrin + 3 Reduced acceptor (R12605, EC 1.3.99.-). Catalysed by protoporphyrinogen IX oxidase: NEJAP_0340.
(10) Protoporphyrin => Heme. Protoporphyrin + Fe2+ <=> Heme + 2 H+ (R00310, EC 4.98.1.1). Catalysed by protoporphyrin/coproporphyrin ferrochelatase: NEJAP_0139, NEJAP_3001.

[Cobalamin biosynthesis, cobyrinate a,c-diamide => cobalamin (module M00122, complete in this genome)]
(1) Cob(II)yrinate a,c diamide => Adenosyl cobyrinate a,c diamide. 2 ATP + 2 Cob(II)yrinate a,c diamide + [Reduced NADPH---hemoprotein reductase] <=> 2 Triphosphate + 2 Adenosyl cobyrinate a,c diamide + [Oxidized NADPH---hemoprotein reductase] (R12184, EC 2.5.1.17). Catalysed by cob(I)alamin adenosyltransferase: NEJAP_2745; cob(I)alamin adenosyltransferase: cobO (NEJAP_1824).
(2) Adenosyl cobyrinate a,c diamide => Adenosyl cobyrinate hexaamide. Adenosyl cobyrinate a,c diamide + 4 L-Glutamine + 4 ATP + 4 H2O <=> Adenosyl cobyrinate hexaamide + 4 L-Glutamate + 4 Orthophosphate + 4 ADP (R05225, EC 6.3.5.10). Catalysed by adenosylcobyric acid synthase: cobQ (NEJAP_1828).
(3) Adenosyl cobyrinate hexaamide => Adenosyl cobinamide. ATP + Adenosyl cobyrinate hexaamide + (R)-1-Aminopropan-2-ol <=> ADP + Orthophosphate + Adenosyl cobinamide (R07302, EC 6.3.1.10). Catalysed by cobalamin biosynthesis protein CobC: cobC1 (NEJAP_1827); adenosylcobinamide-phosphate synthase: cbiB (NEJAP_1826).
(4) Adenosyl cobinamide => Adenosyl cobinamide phosphate. Adenosyl cobinamide + ATP <=> Adenosyl cobinamide phosphate + ADP (R05221, EC 2.7.1.156). Catalysed by adenosylcobinamide kinase / adenosylcobinamide-phosphate guanylyltransferase: cobP (NEJAP_1829). Alternatively: Adenosyl cobinamide + GTP <=> Adenosyl cobinamide phosphate + GDP (R06558, EC 2.7.1.156). Catalysed by adenosylcobinamide kinase / adenosylcobinamide-phosphate guanylyltransferase: cobP.
* Alternative to steps 3-4: Adenosyl cobyrinate hexaamide => Adenosyl cobinamide phosphate. Adenosyl cobyrinate hexaamide + D-1-Aminopropan-2-ol O-phosphate + ATP <=> Adenosyl cobinamide phosphate + ADP + Orthophosphate (R06529, EC 6.3.1.10). Catalysed by cobalamin biosynthesis protein CobC: cobC1; adenosylcobinamide-phosphate synthase: cbiB.
(5) Adenosyl cobinamide phosphate => Adenosine-GDP-cobinamide. Adenosyl cobinamide phosphate + GTP <=> Adenosine-GDP-cobinamide + Diphosphate (R05222, EC 2.7.7.62). Catalysed by adenosylcobinamide kinase / adenosylcobinamide-phosphate guanylyltransferase: cobP.
(6) New starting compound: Dimethylbenzimidazole => N1-(5-Phospho-alpha-D-ribosyl)-5,6-dimethylbenzimidazole. Nicotinate D-ribonucleotide + Dimethylbenzimidazole <=> Nicotinate + N1-(5-Phospho-alpha-D-ribosyl)-5,6-dimethylbenzimidazole + H+ (R04148, EC 2.4.2.21). Catalysed by nicotinate-nucleotide--dimethylbenzimidazole phosphoribosyltransferase: cobU (NEJAP_1830).
(7) N1-(5-Phospho-alpha-D-ribosyl)-5,6-dimethylbenzimidazole => alpha-Ribazole. N1-(5-Phospho-alpha-D-ribosyl)-5,6-dimethylbenzimidazole + H2O <=> alpha-Ribazole + Orthophosphate (R04594, EC 3.1.3.73). Catalysed by alpha-ribazole phosphatase: cobC2 (NEJAP_1831).
(8) Adenosine-GDP-cobinamide + alpha-Ribazole => Cobamide coenzyme. Cobamide coenzyme + GMP <=> Adenosine-GDP-cobinamide + alpha-Ribazole (R05223, EC 2.7.8.26). Catalysed by adenosylcobinamide-GDP ribazoletransferase: cobV (NEJAP_1832).

[Siroheme biosynthesis, glutamyl-tRNA => siroheme (module M00846, complete in this genome)]
(1) L-Glutamyl-tRNA(Glu) => (S)-4-Amino-5-oxopentanoate. Reaction R04109 (hemA), as in step 2 of module M00121.
(2) (S)-4-Amino-5-oxopentanoate => 5-Aminolevulinate. Reaction R02272 (hemL), as in step 3 of module M00121.
(3) 5-Aminolevulinate => Porphobilinogen. Reaction R00036 (hemB), as in step 4 of module M00121.
(4) Porphobilinogen => Hydroxymethylbilane. Reaction R00084 (hemC), as in step 5 of module M00121.
(5) Hydroxymethylbilane => Uroporphyrinogen III. Reaction R03165 (hemD), as in step 6 of module M00121.
(6) Uroporphyrinogen III => Precorrin 2. 2 S-Adenosyl-L-methionine + Uroporphyrinogen III <=> 2 S-Adenosyl-L-homocysteine + Precorrin 2 (R03194, EC 2.1.1.107). Catalysed by uroporphyrin-III C-methyltransferase / precorrin-2 dehydrogenase / sirohydrochlorin ferrochelatase: cysG (NEJAP_1035); uroporphyrin-III C-methyltransferase: hemX (NEJAP_3464).
(7) Precorrin 2 => Sirohydrochlorin. Precorrin 2 + NAD+ <=> Sirohydrochlorin + NADH + H+ (R03947, EC 1.3.1.76). Catalysed by uroporphyrin-III C-methyltransferase / precorrin-2 dehydrogenase / sirohydrochlorin ferrochelatase: cysG.
(8) Sirohydrochlorin => Siroheme. Siroheme + 2 H+ <=> Fe2+ + Sirohydrochlorin (R02864, EC 4.99.1.4). Catalysed by uroporphyrin-III C-methyltransferase / precorrin-2 dehydrogenase / sirohydrochlorin ferrochelatase: cysG.

[Further reactions]
* Cobyrinate => Cob(II)yrinate a,c diamide. Cobyrinate + 2 L-Glutamine + 2 ATP + 2 H2O <=> Cob(II)yrinate a,c diamide + 2 L-Glutamate + 2 ADP + 2 Orthophosphate (R05815, EC 6.3.5.11). Catalysed by cobyrinic acid a,c-diamide synthase: cobB-cbiA (NEJAP_1825).
* Hydrogenobyrinate => Hydrogenobyrinate a,c diamide. Hydrogenobyrinate + 2 L-Glutamine + 2 ATP + 2 H2O <=> Hydrogenobyrinate a,c diamide + 2 Orthophosphate + 2 L-Glutamate + 2 ADP (R05224, EC 6.3.5.9). Catalysed by cobyrinic acid a,c-diamide synthase: cobB-cbiA.
* Hydrogenobyrinate a,c diamide => Cob(II)yrinate a,c diamide. Hydrogenobyrinate a,c diamide + Cobalt ion + ATP + H2O <=> Cob(II)yrinate a,c diamide + Orthophosphate + ADP + H+ (R05227, EC 6.6.1.2). Catalysed by cobaltochelatase CobN: cobN (NEJAP_2926); cobaltochelatase CobS: cobS (NEJAP_1589); cobaltochelatase CobT: cobT (NEJAP_1588).
* Coproporphyrin III => Fe-coproporphyrin III. Fe-coproporphyrin III + 2 H+ <=> Coproporphyrin III + Fe2+ (R11329, EC 4.99.1.9). Catalysed by protoporphyrin/coproporphyrin ferrochelatase: NEJAP_0139, NEJAP_3001.
* Cob(I)yrinate a,c diamide => Adenosyl cobyrinate a,c diamide. Cob(I)yrinate a,c diamide + ATP <=> Adenosyl cobyrinate a,c diamide + Triphosphate (R05220, EC 2.5.1.17). Catalysed by cob(I)alamin adenosyltransferase: NEJAP_2745; cob(I)alamin adenosyltransferase: cobO.
* Uroporphyrinogen I => Coproporphyrinogen I. Uroporphyrinogen I <=> Coproporphyrinogen I + 4 CO2 (R04972, EC 4.1.1.37). Catalysed by uroporphyrinogen decarboxylase: hemE.
* Heme => Heme O. Heme + H2O + trans,trans-Farnesyl diphosphate <=> Heme O + Diphosphate (R07411, EC 2.5.1.141). Catalysed by heme o synthase: cyoE (NEJAP_0314).
* Heme O => Heme A. Heme O + H2O + 2 Acceptor <=> Heme A + 2 Reduced acceptor (R07412, EC 1.17.99.9). Catalysed by heme a synthase: NEJAP_0315.
* Heme => Biliverdin-IX-delta + Fe2+. Heme + 3 Reduced acceptor + 3 Oxygen <=> Biliverdin-IX-delta + CO + Fe2+ + 3 Acceptor + 3 H2O (R11816, EC 1.14.99.58). Catalysed by heme oxygenase (biliverdin-IX-beta and delta-forming): NEJAP_1013.
* Heme => Biliverdin-IX-beta + Fe2+. Heme + 3 Reduced acceptor + 3 Oxygen <=> Biliverdin-IX-beta + CO + Fe2+ + 3 Acceptor + 3 H2O (R11817, EC 1.14.99.58). Catalysed by heme oxygenase (biliverdin-IX-beta and delta-forming): NEJAP_1013.
* Cob(I)alamin => Cobamide coenzyme. ATP + Cob(I)alamin <=> Triphosphate + Cobamide coenzyme (R01492, EC 2.5.1.17). Catalysed by cob(I)alamin adenosyltransferase: NEJAP_2745; cob(I)alamin adenosyltransferase: cobO.
* Cobinamide => Adenosyl cobinamide. ATP + Cobinamide <=> Triphosphate + Adenosyl cobinamide (R07268, EC 2.5.1.17). Catalysed by cob(I)alamin adenosyltransferase: NEJAP_2745; cob(I)alamin adenosyltransferase: cobO.

[Modules complete in this genome]
* Heme biosynthesis, plants and bacteria, glutamate => heme (M00121)
* Cobalamin biosynthesis, cobyrinate a,c-diamide => cobalamin (M00122)
* Siroheme biosynthesis, glutamyl-tRNA => siroheme (M00846)
